Organism: Mesorhizobium hawassense. Proteins placed by automatic annotation (unreviewed entries).

Sub-pathway: glycine from L-threonine
Step 1 of 2: L-threonine 3-dehydrogenase (EC 1.1.1.103). Genes: tdh (DPM33_13885, A0A330HPG3)
  L-threonine + NAD(+) = (2S)-2-amino-3-oxobutanoate + NADH + H(+) [RHEA:13161]
Step 2 of 2: glycine C-acetyltransferase (EC 2.3.1.29). Genes: kbl (DPM33_13875, A0A330HUJ1)
  glycine + acetyl-CoA = (2S)-2-amino-3-oxobutanoate + CoA [RHEA:20736]

Pathway: L-threonine degradation via oxydo-reductase pathway (amino-acid degradation) in Mesorhizobium hawassense.
